Organism: Streptomyces triticirhizae. Proteins placed by automatic annotation (unreviewed entries).

Member: maltokinase (EC 2.7.1.175). Genes: EBN88_19670 (A0A3M2LIA3), EBN88_18210 (A0A3M2LSI9)
  D-maltose + ATP = alpha-maltose 1-phosphate + ADP + H(+) [RHEA:31915]
Other members. Genes: glgB (EBN88_18215, A0A3M2LK35)

Pathway: glycogen biosynthesis (glycan biosynthesis) in Streptomyces triticirhizae.
